DUMP biosynthesis in Trichophyton soudanense CBS 452.61

Class: Pyrimidine metabolism. Proteins placed by automatic annotation (unreviewed entries).

Sub-pathway: dUMP from dCTP (dUTP route)
Step 2 of 2: dUTP diphosphatase (EC 3.6.1.23). Genes: H105_02401 (A0A022XZT9)
  dUTP + H2O = dUMP + diphosphate + H(+) [RHEA:10248]
